Organism: Trifolium pratense
Source: MapMan bin assignment (PLAZA 5.0)

Genes assigned to this bin (1):
- TPR.G6852

MapMan bin: RNA processing > organelle machinery > pre-mRNA splicing > mitochondrial RNA splicing > group-II intron splicing > trans-splicing factor (OTP43)
Identifier: 16.11.4.2.1.6
Parent bin: RNA processing > organelle machinery > pre-mRNA splicing > mitochondrial RNA splicing > group-II intron splicing
